Osmoregulated periplasmic glucan (OPG) biosynthesis in Salmonella enterica subsp. enterica serovar Typhimurium str. 14028S

Class: Glycan metabolism. Proteins placed by automatic annotation (unreviewed entries).

Other members. Genes: mdoC (STM14_1315, A0A0F6AZX9), mdoG (STM14_1317, A0A0F6AZY1), mdoH (STM14_1318, A0A0F6AZY2), mdoD (STM14_1962, A0A0F6B1P7), mdoB (STM14_5456, A0A0F6BB84)
